MapMan bin: Protein translocation > mitochondrion > inner mitochondrion membrane TIM translocation system > component Tim21
Species: Utricularia gibba
Database: MapMan bin assignment (PLAZA 5.0)
Identifier: 23.2.3.6
Parent bin: Protein translocation > mitochondrion > inner mitochondrion membrane TIM translocation system

Genes assigned to this bin (1):
- unitig_0.g2761
